EMBL GEMs Bellilinea caldifistulae GOMI 1, a genome-scale metabolic model of Bellilinea caldifistulae GOMI 1: subsystems with one or two reactions
The model file names no subsystems; reactions are grouped by the subsystem or pathway that their identifiers have in BiGG, VMH, KEGG or MetaCyc, so a group may be only a fragment of its pathway.

1. 3-oxoadipyl-CoA thiolase, EC 2.3.1.174
   CoA + 3-Oxoadipyl-CoA -> Acetyl-CoA + Succinyl-CoA  (cytosol)
   Genes: WP_061919226.1
Subsystem: Benzoate degradation

1. Acetyl CoA C acyltransferase  decanoyl CoA, EC 2.3.1.16
   Acetyl-CoA + Decanoyl CoA <-> 3-Oxododecanoyl-CoA + CoA  (cytosol)
2. Acyl CoA dehydrogenase  decanoyl CoA, EC 1.1.1, 1.3.99.3
   NAD+ + Decanoyl CoA <-> Trans-Dec-2-enoyl-CoA + H+ + NADH  (cytosol)
   Genes: WP_061917017.1
Subsystem: Lipids

1. Acylphosphatase (2), EC 3.6.1.7
   Acetyl phosphate + H2O -> Acetate + H+ + Phosphate  (cytosol)
   Genes: WP_061917960.1
Subsystem: Pyruvate Met

1. Deoxycytidine kinase, EC 2.7.1.145, 2.7.1.213, 2.7.1.74
   ATP + Deoxycytidine -> ADP + DCMP + H+  (cytosol)
   Genes: WP_061917890.1
2. Deoxyinosine kinase
   ATP + Deoxyinosine -> ADP + DIMP  (cytosol)
   Genes: WP_082148866.1
Subsystem: Nucleotides and nucleic acids

1. Adenosine kinase
   Adenosine + GTP -> AMP + GDP + H+  (cytosol)
   Genes: WP_061918175.1
2. Adenosine kinase
   Adenosine + DGTP -> AMP + DGDP + H+  (cytosol)
   Genes: WP_061918175.1
Subsystem: Purine synthesis

1. Phosphoribosylaminoimidazole carboxylase, EC 4.1.1.21
   5-amino-1-(5-phospho-D-ribosyl)imidazole + CO2 <-> 5-amino-1-(5-phospho-D-ribosyl)imidazole-4-carboxylate + H+  (cytosol)
Subsystem: IMP Biosynthesis

1. Alcohol dehydrogenase  glycerol  NADP, EC 1.1.1.72
   D-Glyceraldehyde + H+ + NADPH -> Glycerol + NADP+  (cytosol)
   Genes: WP_061912827.1 or WP_061915650.1
2. Dihydroxyacetone kinase, EC 2.7.1.29
   ATP + Dihydroxyacetone -> ADP + Dihydroxyacetone phosphate + H+  (cytosol)
   Genes: WP_061913724.1 or WP_082148929.1
Subsystem: Glycerolipid metabolism

1. Amylose hydrolysis by alpha-1,4-amylase
   199 H2O + Amylose (n=300 repeat units, alpha-1,4-glc) -> 100 D-Glucose + 100 Maltose  (extracellular space)
   Genes: WP_061915823.1
Subsystem: Starch metabolism

1. R R  butanediol dehydrogenase, EC 1.1.1.4
   NAD+ + R R 2 3 Butanediol <-> H+ + NADH + R Acetoin  (cytosol)
   Genes: WP_061914765.1
2. HCO3 equilibration reaction, EC 4.2.1.1
   CO2 + H2O <-> H+ + Bicarbonate  (cytosol)
   Genes: none (spontaneous)
Subsystem: Butanoate metabolism

1. Celluase
   2 H2O + Cellulose (n=6 repeating units) -> 3 Cellobiose  (cytosol)
Subsystem: Cellulose Metabolism

1. Menaquinol oxidase  71 protons
   2 H+ [cytosol] + 0.5 O2 [cytosol] + Menaquinol 7 [cytosol] -> H2O [cytosol] + 2 H+ [extracellular space] + Menaquinone 7 [cytosol]
   Genes: WP_061914779.1 and WP_061914782.1
2. NADH dehydrogenase  Menaquinone 7  no proton
   H+ + NADH + Menaquinone 7 -> NAD+ + Menaquinol 7  (cytosol)
   Genes: WP_061913127.1
Subsystem: Membrane bioenergetics

1. Decaprenyl synthase, EC 2.5.1.91
   Farnesyl diphosphate + 7 Isopentenyl diphosphate -> 7 Diphosphate + All trans Decaprenyl diphosphate  (cytosol)
   Genes: WP_061919502.1
2. Undecaprenyl-diphosphate synthase
   Isopentenyl diphosphate + All trans Decaprenyl diphosphate -> Diphosphate + Undecaprenyl diphosphate  (cytosol)
   Genes: WP_061919502.1
Subsystem: Polyprenyl Metabolism

1. Fatty acid biosynthesis (n-C12:0)
   Decanoyl-ACP (n-C10:0ACP) + 3 H+ + Malonyl-[acyl-carrier protein] + 2 NADPH -> Acyl carrier protein + CO2 + Dodecanoyl-ACP (n-C12:0ACP) + H2O + 2 NADP+  (cytosol)
Subsystem: Fatty acid synthesis

1. Formate Dehydrogenase(Ferredoxin dependent)
   CO2 + H+ + Ferredoxin (reduced form 4:2) -> Formate + Ferredoxin (oxidized form 4:2)  (cytosol)
   Genes: WP_082149141.1
Subsystem: Wood Ljungadhl Pathway

1. Glycine-cleavage complex, EC 1.4.4.2
   Glycine + H+ + Lipoylprotein -> CO2 + S Aminomethyldihydrolipoylprotein  (cytosol)
   Genes: WP_061917184.1 and WP_061917188.1
Subsystem: Glycine, serine and threonine metabolism

1. Glycine cleavage complex, EC 2.1.2.10
   5,6,7,8-Tetrahydrofolate + S Aminomethyldihydrolipoylprotein -> 5,10-Methylenetetrahydrofolate + Ammonium + Dihydrolipolprotein  (cytosol)
Subsystem: One carbon pool by folate

1. Glycolate oxidase, EC 1.1.3.15
   Glycolate + O2 -> Glyoxylate + Hydrogen peroxide  (cytosol)
2. Glyoxylate dehydrogenase, EC 1.2.3.5
   Glyoxylate + H2O + O2 -> H+ + Hydrogen peroxide + Oxalate  (cytosol)
   Genes: WP_061917608.1
Subsystem: Glyoxylate and dicarboxylate metabolism

1. Glycogen hydrolysis by samylases
   1124 H2O + Glycogen (n=1500 repeat units) (glc alpha 1,4/6 glc) -> 750 D-Glucose + 375 Maltose  (extracellular space)
   Genes: WP_061915823.1
Subsystem: Glycogen Metabolism

1. Glyoxalase I; Ni-dependent, EC 4.4.1.5
   (R)-S-Lactoylglutathione <-> Reduced glutathione + Methylglyoxal  (cytosol)
Subsystem: Calvin cycle/Pentose phosphate pathway

1. Bidirectional [NiFe] Hydrogenase, EC 1.12.1.5
   H2 + NADP+ -> H+ + NADPH  (cytosol)
   Genes: WP_061917542.1 and WP_061917545.1 and WP_061918018.1 and WP_082148869.1 and WP_082148870.1
Subsystem: Hydrogen production

1. 2-hydroxyhepta-2,4-diene-1,7-dioate isomerase
   2-Hydroxyhepta-2-4-dienedioate <-> 2-Oxohept-3-ene-1,7-dioate  (cytosol)
   Genes: WP_061916071.1
Subsystem: Tyrosine metabolism

1. Isocitrate dehydrogenase (NAD), EC 1.1.1.41
   Isocitrate + NAD+ <-> 2-Oxoglutarate + CO2 + NADH  (cytosol)
   Genes: WP_061913920.1
Subsystem: Citrate cycle (TCA cycle)

1. Potassium transport out via proton antiport
   Potassium [cytosol] + H+ [extracellular space] -> H+ [cytosol] + Potassium [extracellular space]
   Genes: WP_061919596.1 or WP_061919598.1 or WP_061919600.1 or WP_061919601.1 or WP_061919603.1 or WP_061919761.1
Subsystem: Channel-type facilitator

1. Myo Inositol 1 phosphate synthase, EC 5.5.1.4
   D-Glucose 6-phosphate -> 1D-myo-Inositol 1-phosphate  (cytosol)
   Genes: WP_061914973.1
Subsystem: Inositol phosphate metabolism

1. Ammomnium proton dissociation
   H+ + Ammonia <-> Ammonium  (cytosol)
   Genes: none (spontaneous)
Subsystem: Other

1. Nucleoside-triphosphatase (ATP), EC 3.6.4.9
   ATP + H2O -> ADP + H+ + Phosphate  (cytosol)
   Genes: WP_061912867.1 or WP_061918666.1 or WP_082149142.1
2. ATP maintenance requirement, EC 3.6.1.15, 3.6.1.3, 3.6.1.5
   ATP + H2O -> ADP + H+ + Phosphate  (cytosol)
   Genes: none (spontaneous)
Subsystem: Biomass and maintenance functions

1. Oxalate decarboxylase, EC 4.1.1.2
   H+ + Oxalate -> CO2 + Formate  (cytosol)
Subsystem: Photorespiration/Glyoxylate Degredation

1. Pyruvate dehydrogenase (lipoamide), EC 1.2.4.1
   H+ + Pyruvate + Lipoamide -> CO2 + S-Acetyldihydrolipoamide  (cytosol)
   Genes: WP_061919473.1
2. Pyruvate dehydrogenase (dihydrolipoamide) reversible, EC 2.3.1.12
   CoA + S-Acetyldihydrolipoamide <-> Acetyl-CoA + Dihydrolipoamide  (cytosol)
Subsystem: Gluconeogenesis

1. Propionyl-CoA carboxylase, EC 6.4.1.3
   ATP + Bicarbonate + Propanoyl-CoA -> ADP + H+ + (S)-Methylmalonyl-CoA + Phosphate  (cytosol)
   Genes: WP_061919627.1
Subsystem: Propanoate metabolism

1. Polyphosphate kinase
   ATP + Diphosphate -> ADP + Inorganic triphosphate  (cytosol)
   Genes: WP_061918778.1 or WP_082148945.1
2. Polyphosphate kinase
   ATP + Phosphate -> ADP + Diphosphate  (cytosol)
   Genes: WP_061918778.1
Subsystem: Respiration

1. Pyridoxine oxidase, EC 1.4.3.5
   O2 + Pyridoxine -> Hydrogen peroxide + Pyridoxal  (cytosol)
   Genes: WP_082149161.1
Subsystem: Vitamin B6 metabolism

1. D sorbitol transport in via proton symport
   H+ [extracellular space] + D-Sorbitol [extracellular space] -> H+ [cytosol] + D-Sorbitol [cytosol]
   Genes: WP_082149115.1
Subsystem: Secondary transporters

1. Serine-pyruvate aminotransferase, EC 2.6.1.51
   Pyruvate + L-Serine <-> L-Alanine + Hydroxypyruvate  (cytosol)
   Genes: WP_061916997.1
Subsystem: Alanine, aspartate and glutamate metabolism

1. Succinyl-coA reductase (NADPH), EC 1.2.1.76
   H+ + NADPH + Succinyl-CoA <-> CoA + NADP+ + Succinic semialdehyde  (cytosol)
Subsystem: Oxidoreduction of electron transfer metabolites

1. Ferredoxin-sulfite reductase, EC 1.8.7.1
   8 H+ + Sulfite + 6 Reduced ferredoxin -> 3 H2O + Hydrogen sulfide + 6 Oxidized ferredoxin  (cytosol)
Subsystem: Sulfur Cysteine and methionine metabolism

1. DTDP-4-dehydrorhamnose reductase, EC 1.1.1.133
   DTDP-L-rhamnose + NADP+ <-> DTDP-4-dehydro-6-deoxy-L-mannose + H+ + NADPH  (cytosol)
   Genes: WP_061913433.1
Subsystem: Lipopolysaccharide biosynthesis

1. Hydrogen peroxide reductase (thioredoxin), EC 1.11.1.16
   Hydrogen peroxide + Reduced thioredoxin -> 2 H2O + Oxidized thioredoxin  (cytosol)
   Genes: (WP_061914099.1 and WP_061914832.1) or (WP_061914832.1 and WP_061916307.1) or (WP_061914832.1 and WP_061919435.1) or (WP_061914832.1 and WP_082149098.1)
Subsystem: Cofactor and Prosthetic Group Metabolism

1. L-allo-Threonine Aldolase, EC 4.1.2.5
   L-Allo-threonine -> Acetaldehyde + Glycine  (cytosol)
   Genes: WP_061914638.1 or WP_061915838.1
2. Threonine aldolase, EC 4.1.2.5
   L-Threonine -> Acetaldehyde + Glycine  (cytosol)
   Genes: WP_061914638.1 or WP_061915838.1
Subsystem: Glycine, serine, alanine, and threonine metabolism

1. L-threonine transport via ABC system
   ATP [cytosol] + H2O [cytosol] + L-Threonine [extracellular space] -> ADP [cytosol] + H+ [cytosol] + Phosphate [cytosol] + L-Threonine [cytosol]
   Genes: WP_061915557.1 and WP_061915560.1 and WP_061915563.1 and WP_082149024.1 and WP_082149025.1
Subsystem: ATP-driven transport

1. Tryptophan transaminase, EC 2.6.1.27
   2-Oxoglutarate + L-Tryptophan <-> L-Glutamate + Indolepyruvate  (cytosol)
   Genes: WP_061913066.1 or WP_061915835.1 or WP_082148885.1
Subsystem: Tryptophan metabolism

1. UDP-N-acetyl-D-glucosamine 2-epimerase (Hydrolysis), EC 5.1.3.7
   H2O + UDP-N-acetyl-D-glucosamine -> N-Acetyl-D-mannosamine + H+ + UDP  (cytosol)
   Genes: WP_061913969.1
Subsystem: Aminosugar metabolism